Corynebacterium-Pseudopelargi (paromita98/RECONSTRUCTION-OF-GENOME-SCALE-METABOLIC-MODEL): (-)-dehydrodiconiferyl alcohol degradation
Organism: Corynebacterium pseudopelargi
5 reactions and 7 genes.

- H2O + NAD + Benzaldehyde ⇌ 2 H+ + NADH + Benzoate in the cytosol. Benzaldehyde:NAD+ oxidoreductase (EC 1.2.1.29), encoded by NZ_CP033898_1_149872_148388 or NZ_CP033898_1_1668525_1667101 or NZ_CP033898_1_1733882_1732407 or NZ_CP033898_1_1740702_1742135 or NZ_CP033898_1_743720_742254.
- H2O + NAD + Gentisate aldehyde ⇌ 2 H+ + NADH + Gentisate in the cytosol. Gentisate aldehyde:NAD+ oxidoreductase (EC 1.2.1.29), encoded by NZ_CP033898_1_149872_148388 or NZ_CP033898_1_1668525_1667101 or NZ_CP033898_1_1733882_1732407 or NZ_CP033898_1_1740702_1742135 or NZ_CP033898_1_743720_742254.
- H2O + NAD + 4-Hydroxyphenylacetaldehyde ⇌ 2 H+ + NADH + 4-Hydroxyphenylacetate in the cytosol. 4-Hydroxyphenylacetaldehyde:NAD+ oxidoreductase (EC 1.2.1.29), encoded by NZ_CP033898_1_149872_148388 or NZ_CP033898_1_1668525_1667101 or NZ_CP033898_1_1733882_1732407 or NZ_CP033898_1_1740714_1742144 or NZ_CP033898_1_743720_742254.
- H2O + NAD + Protocatechuatealdehyde ⇌ 2 H+ + NADH + Homoprotocatechuate in the cytosol. 3,4-Dihydroxyphenylacetaldehyde:NAD+ oxidoreductase (EC 1.2.1.29), encoded by NZ_CP033898_1_149869_148412 or NZ_CP033898_1_1668525_1667101 or NZ_CP033898_1_1733882_1732407 or NZ_CP033898_1_1740702_1742135.
- H2O + NAD + Cuminaldehyde ⇌ 2 H+ + NADH + p-Cumate in the cytosol. p-cumic aldehyde:NAD+ oxidoreductase (EC 1.2.1.29), encoded by NZ_CP033898_1_149872_148388 or NZ_CP033898_1_1668525_1667101 or NZ_CP033898_1_1733882_1732407 or NZ_CP033898_1_1740702_1742135 or NZ_CP033898_1_743720_742254.